Taurine and hypotaurine metabolism in unclassified Sutterella (metagenomic species pangenome msp_0749)
Subsystem of Gut microbiome atlas model msp_0749, a genome-scale metabolic model of unclassified Sutterella (metagenomic species pangenome msp_0749). It holds 3 reactions.
The model file names no subsystems; reactions are grouped by the subsystem or pathway that their identifiers have in BiGG, VMH, KEGG or MetaCyc, so a group may be only a fragment of its pathway.

- Phosphate + Acetyl-CoA + H+ <=> CoA + Acetylphosphate in the cytosol. Acetyl-CoA:orthophosphate acetyltransferase (EC 2.3.1.8), no gene assigned.
- ADP + Acetylphosphate => ATP + Acetate + H+ in the cytosol. ATP:acetate phosphotransferase (EC 2.7.2.1, 2.7.2.15), no gene assigned.
- H+ + Taurine + (5-L-Glutamyl)-peptide <=> 5-Glutamyl-taurine + Peptide in the cytosol. (5-Glutamyl)-peptide:amino-acid 5-glutamyltransferase (EC 2.3.2.2), no gene assigned.